IMPORTMODELS (hanpo-GEM): Carbon metabolism
Organism: Rhodotorula toruloides
102 reactions and 92 genes.

- acetate + ATP + CoA => acetyl-CoA + AMP + diphosphate in the mitochondrion. acetyl-CoA synthetase (EC 6.2.1.1), encoded by RHTO_08027. Included by getModelFromHomology
- 2 acetyl-CoA => acetoacetyl-CoA + CoA in the mitochondrion. acetyl-CoA C-acetyltransferase (EC 2.3.1.9), encoded by RHTO_00476 or RHTO_02048 or RHTO_02848 or RHTO_07118. Included by getModelFromHomology
- acetyl-CoA + H2O + oxaloacetate => citrate + CoA + H+ in the mitochondrion. citrate synthase (EC 2.3.3.1), encoded by RHTO_06406 or RHTO_06409. Included by getModelFromHomology
- citrate <=> cis-aconitate + H2O in the mitochondrion. citrate to cis-aconitate(3-) (EC 4.2.1.3), encoded by RHTO_00539 or RHTO_08030. Included by getModelFromHomology
- cis-aconitate + H2O <=> isocitrate in the mitochondrion. cis-aconitate(3-) to isocitrate (EC 4.2.1.3), encoded by RHTO_00539 or RHTO_08030. Included by getModelFromHomology
- isocitrate + NAD => 2-oxoglutarate + CO2 + NADH in the mitochondrion. isocitrate dehydrogenase (NAD+) (EC 1.1.1.41), encoded by RHTO_01289 or RHTO_01290 or RHTO_06717. Included by getModelFromHomology
- 2-oxoglutarate + L-alanine <=> L-glutamate + pyruvate in the mitochondrion. L-alanine transaminase (EC 2.6.1.2), encoded by RHTO_04103. Included by getModelFromHomology
- L-glutamate + oxaloacetate => 2-oxoglutarate + L-aspartate in the mitochondrion. aspartate transaminase (EC 2.6.1.1), encoded by RHTO_01027. Included by getModelFromHomology
- 2-oxoglutarate + erythro-4-hydroxy-L-glutamic acid => 4-hydroxy-2-oxoglutarate + L-glutamate in the mitochondrion. L-erythro-4-hydroxyglutamate:2-oxoglutarate aminotransferase (EC 2.6.1.1), encoded by RHTO_01027. Included by getModelFromHomology
- 2-oxoglutarate + H+ + lipoamide => CO2 + S(8)-succinyldihydrolipoamide in the mitochondrion. oxoglutarate dehydrogenase (lipoamide) (EC 1.2.4.2, 1.8.1.4, 2.3.1.61), encoded by (RHTO_02312 and RHTO_07893 and RHTO_04225) or (RHTO_02312 and RHTO_07893 and RHTO_07860) or RHTO_07860. Included by getModelFromHomology
- CoA + S(8)-succinyldihydrolipoamide => dihydrolipoamide + succinyl-CoA in the mitochondrion. oxoglutarate dehydrogenase (dihydrolipoamide S-succinyltransferase) (EC 1.2.4.2, 1.8.1.4, 2.3.1.61), encoded by (RHTO_02312 and RHTO_07893 and RHTO_04225) or (RHTO_02312 and RHTO_07893 and RHTO_07860) or RHTO_07860. Included by getModelFromHomology
- dihydrolipoamide + NAD => H+ + lipoamide + NADH in the mitochondrion. glycine-cleavage complex (lipoamide) (EC 1.2.4.2, 1.4.4.2, 1.8.1.4, 2.1.2.10, 2.3.1.61), encoded by (RHTO_02312 and RHTO_07893 and RHTO_04225) or (RHTO_02312 and RHTO_07893 and RHTO_07860) or (RHTO_02808 and RHTO_01709 and RHTO_07893 and RHTO_06925) or RHTO_07860. Included by getModelFromHomology
- H+ + L-glycine + lipoamide => CO2 + S(8)-aminomethyldihydrolipoamide in the mitochondrion. glycine-cleavage complex (lipoamide) (EC 1.4.4.2, 1.8.1.4, 2.1.2.10), encoded by RHTO_02808 and RHTO_01709 and RHTO_07893 and RHTO_06925. Included by getModelFromHomology
- S(8)-aminomethyldihydrolipoamide + THF => 5,10-methylenetetrahydrofolate + ammonium + dihydrolipoamide in the mitochondrion. glycine-cleavage system (lipoamide) (EC 1.4.4.2, 1.8.1.4, 2.1.2.10), encoded by RHTO_02808 and RHTO_01709 and RHTO_07893 and RHTO_06925. Included by getModelFromHomology
- L-serine + THF <=> 5,10-methylenetetrahydrofolate + H2O + L-glycine in the mitochondrion. glycine hydroxymethyltransferase (EC 2.1.2.1), encoded by RHTO_04131. Included by getModelFromHomology
- L-glycine + NAD + THF => 5,10-methylenetetrahydrofolate + ammonium + CO2 + NADH in the mitochondrion. glycine cleavage system (EC 1.4.4.2, 1.8.1.4, 2.1.2.10), encoded by RHTO_02808 and RHTO_01709 and RHTO_07893 and RHTO_06925. Included by getModelFromHomology
- H+ + L-glycine + lipoylprotein => CO2 + S(8)-aminomethyldihydrolipoylprotein in the mitochondrion. glycine-cleavage complex (lipoylprotein) (EC 1.4.4.2, 1.8.1.4, 2.1.2.10), encoded by RHTO_02808 and RHTO_01709 and RHTO_07893 and RHTO_06925. Included by getModelFromHomology
- S(8)-aminomethyldihydrolipoylprotein + THF => 5,10-methylenetetrahydrofolate + ammonium + dihydrolipoylprotein in the mitochondrion. glycine-cleavage complex (lipoylprotein) (EC 1.4.4.2, 1.8.1.4, 2.1.2.10), encoded by RHTO_02808 and RHTO_01709 and RHTO_07893 and RHTO_06925. Included by getModelFromHomology
- dihydrolipoylprotein + NAD => H+ + lipoylprotein + NADH in the mitochondrion. glycine-cleavage complex (lipoylprotein) (EC 1.4.4.2, 1.8.1.4, 2.1.2.10), encoded by RHTO_02808 and RHTO_01709 and RHTO_07893 and RHTO_06925. Included by getModelFromHomology
- ADP + phosphate + succinyl-CoA => ATP + CoA + succinate in the mitochondrion. succinate-CoA ligase (ADP-forming) (EC 6.2.1.5), encoded by RHTO_05264 and RHTO_01205. Included by getModelFromHomology
- succinate + ubiquinone-6 <=> fumarate + ubiquinol-6 in the mitochondrion. succinate dehydrogenase (ubiquinone-6) (EC 1.3.5.1), encoded by RHTO_00723 and RHTO_05714 and RHTO_00534 and RHTO_06068. Included by getModelFromHomology
- fumarate + H2O <=> (S)-malate in the mitochondrion. fumarase (EC 4.2.1.2), encoded by RHTO_05746. Included by getModelFromHomology
- (S)-malate + NAD <=> H+ + NADH + oxaloacetate in the mitochondrion. malate dehydrogenase (EC 1.1.1.37), encoded by RHTO_03745 or RHTO_04363. Included by getModelFromHomology
- H2O + oxaloacetate + propionyl-CoA => 2-methylcitrate + CoA + H+ in the mitochondrion. 2-methylcitrate synthase (EC 2.3.3.1), encoded by RHTO_06406 or RHTO_06409. Included by getModelFromHomology
- (S)-malate + NAD => CO2 + NADH + pyruvate in the mitochondrion. malic enzyme (NAD) (EC 1.1.1.38), encoded by RHTO_07218. Included by getModelFromHomology
- CoA + NAD + pyruvate => acetyl-CoA + CO2 + NADH in the mitochondrion. pyruvate dehydrogenase (EC 1.2.4.1, 1.8.1.4, 2.3.1.12), encoded by (RHTO_07250 and RHTO_01852 and RHTO_07893 and RHTO_01754 and RHTO_03543) or RHTO_03059. Included by getModelFromHomology
- (S)-malate + NADP(+) => CO2 + NADPH + pyruvate in the mitochondrion. malic enzyme (NADP) (EC 1.1.1.38), encoded by RHTO_07218. Included by getModelFromHomology
- isocitrate + NADP(+) => 2-oxoglutarate + CO2 + NADPH in the mitochondrion. isocitrate dehydrogenase (EC 1.1.1.42), encoded by RHTO_04315. Included by getModelFromHomology
- acetate + ATP + CoA => acetyl-CoA + AMP + diphosphate in the nucleus. acetyl-CoA synthetase nuclear (EC 6.2.1.1), encoded by RHTO_08027. Included by getModelFromHomology
- 2-methylbutanal + H+ + NADH => 2-methylbutanol + NAD in the cytoplasm. aldehyde dehydrogenase (2-methylbutanol, NAD) (EC 1.1.1.-, 1.1.1.1, 1.1.1.284), encoded by RHTO_03062 or RHTO_03098 or RHTO_03559. Included by getModelFromHomology
- H+ + NADH + phenylacetaldehyde => 2-phenylethanol + NAD in the cytoplasm. aldehyde dehydrogenase (2-phenylethanol, NAD) (EC 1.1.1.-, 1.1.1.1, 1.1.1.284), encoded by RHTO_03062 or RHTO_03098 or RHTO_03559. Included by getModelFromHomology
- 3-methylbutanal + H+ + NADH => isoamylol + NAD in the cytoplasm. aldehyde dehydrogenase (isoamyl alcohol, NAD) (EC 1.1.1.-, 1.1.1.1, 1.1.1.284), encoded by RHTO_03062 or RHTO_03098 or RHTO_03559. Included by getModelFromHomology
- H+ + isobutyraldehyde + NADH => isobutanol + NAD in the cytoplasm. aldehyde dehydrogenase (isobutyl alcohol, NAD) (EC 1.1.1.-, 1.1.1.1, 1.1.1.284), encoded by RHTO_03062 or RHTO_03098 or RHTO_03559. Included by getModelFromHomology
- H+ + indol-3-ylacetaldehyde + NADH => NAD + tryptophol in the cytoplasm. aldehyde dehydrogenase (tryptophol, NAD) (EC 1.1.1.-, 1.1.1.1, 1.1.1.284), encoded by RHTO_03062 or RHTO_03098 or RHTO_03559. Included by getModelFromHomology
- 2 hydrogen peroxide => 2 H2O + oxygen in the cytoplasm. catalase (EC 1.11.1.6), encoded by RHTO_01370. Included by getModelFromHomology
- 2 hydrogen peroxide => 2 H2O + oxygen in the peroxisome. catalase (EC 1.11.1.6), encoded by RHTO_01370 or RHTO_02929. Included by getModelFromHomology
- citrate <=> cis-aconitate + H2O in the cytoplasm. citrate to cis-aconitate(3-), cytoplasmic (EC 4.2.1.3), encoded by RHTO_00539 or RHTO_08030. Included by getModelFromHomology
- cis-aconitate + H2O <=> isocitrate in the cytoplasm. cis-aconitate(3-) to isocitrate (EC 4.2.1.3), encoded by RHTO_00539 or RHTO_08030. Included by getModelFromHomology
- isocitrate + NADP(+) => 2-oxoglutarate + CO2 + NADPH in the cytoplasm. isocitrate dehydrogenase (NADP) (EC 1.1.1.42), encoded by RHTO_04315. Included by getModelFromHomology
- 2-oxoglutarate + L-aspartate <=> L-glutamate + oxaloacetate in the cytoplasm. aspartate transaminase (EC 2.6.1.1), encoded by RHTO_00425 or RHTO_01027. Included by getModelFromHomology
- 3-phospho-hydroxypyruvate + L-glutamate => 2-oxoglutarate + 3-phospho-serine in the cytoplasm. phosphoserine transaminase (EC 2.6.1.52), encoded by RHTO_03027. Included by getModelFromHomology
- 2-oxoglutarate + erythro-4-hydroxy-L-glutamic acid => 4-hydroxy-2-oxoglutarate + L-glutamate in the cytoplasm. L-erythro-4-hydroxyglutamate:2-oxoglutarate aminotransferase (EC 2.6.1.1), encoded by RHTO_00425 or RHTO_01027. Included by getModelFromHomology
- 3-phospho-serine + H2O => L-serine + phosphate in the cytoplasm. phosphoserine phosphatase (L-serine) (EC 3.1.3.3), encoded by RHTO_03868. Identified from homology, manual curation
- L-serine + THF <=> 5,10-methylenetetrahydrofolate + H2O + L-glycine in the cytoplasm. glycine hydroxymethyltransferase (EC 2.1.2.1), encoded by RHTO_04131. Included by getModelFromHomology
- 5,10-methylenetetrahydrofolate + 2 H+ + NADPH => 5-methyltetrahydrofolate + NADP(+) in the cytoplasm. 5,10-methylenetetrahydrofolate reductase (NADPH) (EC 1.5.1.20), encoded by RHTO_03105 or RHTO_04196. Included by getModelFromHomology
- D-glucose 6-phosphate + NADP(+) => 6-O-phosphono-D-glucono-1,5-lactone + H+ + NADPH in the cytoplasm. glucose 6-phosphate dehydrogenase (EC 1.1.1.49), encoded by RHTO_07853. Included by getModelFromHomology
- 6-O-phosphono-D-glucono-1,5-lactone + H2O => 6-phospho-D-gluconate + H+ in the cytoplasm. 6-phosphogluconolactonase (EC 3.1.1.31), encoded by RHTO_07939. Included by getModelFromHomology
- 6-phospho-D-gluconate + NADP(+) => CO2 + D-ribulose 5-phosphate + NADPH in the cytoplasm. phosphogluconate dehydrogenase (EC 1.1.1.44), encoded by RHTO_02788. Included by getModelFromHomology
- D-ribulose 5-phosphate <=> ribose-5-phosphate in the cytoplasm. ribose-5-phosphate isomerase (EC 5.3.1.6), encoded by RHTO_06311. Included by getModelFromHomology
- ATP + ribose-5-phosphate => AMP + H+ + PRPP in the cytoplasm. phosphoribosylpyrophosphate synthetase (EC 2.7.6.1), encoded by RHTO_02591 or RHTO_04328. Included by getModelFromHomology
- D-xylulose 5-phosphate + ribose-5-phosphate <=> glyceraldehyde 3-phosphate + sedoheptulose 7-phosphate in the cytoplasm. transketolase 1 (EC 2.2.1.1), encoded by RHTO_03248 or RHTO_03251. Included by getModelFromHomology
- D-fructose 1,6-bisphosphate <=> dihydroxyacetone phosphate + glyceraldehyde 3-phosphate in the cytoplasm. fructose-bisphosphate aldolase (EC 4.1.2.13), encoded by RHTO_03043. Included by getModelFromHomology
- D-fructose 1-phosphate <=> D-glyceraldehyde + dihydroxyacetone phosphate in the cytoplasm. D-fructose 1-phosphate D-glyceraldehyde-3-phosphate-lyase (EC 4.1.2.13), encoded by RHTO_03043. Included by getModelFromHomology
- sedoheptulose 1,7-bisphosphate <=> D-erythrose 4-phosphate + dihydroxyacetone phosphate in the cytoplasm. sedoheptulose 1,7-bisphosphate D-glyceraldehyde-3-phosphate-lyase (EC 4.1.2.13), encoded by RHTO_03043. Included by getModelFromHomology
- glyceraldehyde 3-phosphate + sedoheptulose 7-phosphate <=> D-erythrose 4-phosphate + D-fructose 6-phosphate in the cytoplasm. transaldolase (EC 2.2.1.2), encoded by RHTO_06955. Included by getModelFromHomology
- D-erythrose 4-phosphate + D-xylulose 5-phosphate <=> D-fructose 6-phosphate + glyceraldehyde 3-phosphate in the cytoplasm. transketolase 2 (EC 2.2.1.1), encoded by RHTO_03248 or RHTO_03251. Included by getModelFromHomology
- D-glucose 6-phosphate <=> D-fructose 6-phosphate in the cytoplasm. glucose-6-phosphate isomerase (EC 5.3.1.9), encoded by RHTO_04058. Included by getModelFromHomology
- ATP + D-fructose 6-phosphate => ADP + D-fructose 1,6-bisphosphate + H+ in the cytoplasm. phosphofructokinase (EC 2.7.1.11), encoded by RHTO_00494. Included by getModelFromHomology
- D-fructose 1,6-bisphosphate + H2O => D-fructose 6-phosphate + phosphate in the cytoplasm. fructose-bisphosphatase (EC 3.1.3.11), encoded by RHTO_03046. Included by getModelFromHomology
- glyceraldehyde 3-phosphate + NAD + phosphate <=> 1,3-bisphospho-D-glycerate + H+ + NADH in the cytoplasm. glyceraldehyde-3-phosphate dehydrogenase (EC 1.2.1.12), encoded by RHTO0S_19e00408g or RHTO_01292 or RHTO_03746. Included by getModelFromHomology
- 1,3-bisphospho-D-glycerate <=> 2,3-bisphospho-D-glyceric acid + H+ in the cytoplasm. diphosphoglyceromutase (EC 5.4.2.11), encoded by RHTO_04793 or RHTO_07773. Included by getModelFromHomology
- 1,3-bisphospho-D-glycerate + ADP <=> 3-phosphonato-D-glycerate(3-) + ATP in the cytoplasm. phosphoglycerate kinase (EC 2.7.2.3), encoded by RHTO0S_30e00254g or RHTO_00033. Included by getModelFromHomology
- 3-phosphonato-D-glycerate(3-) + NAD => 3-phospho-hydroxypyruvate + H+ + NADH in the cytoplasm. phosphoglycerate dehydrogenase (EC 1.1.1.399, 1.1.1.95), encoded by RHTO_00279 or RHTO_07093. Included by getModelFromHomology
- 3-phosphonato-D-glycerate(3-) <=> 2-phospho-D-glyceric acid in the cytoplasm. phosphoglycerate mutase (EC 5.4.2.11), encoded by RHTO_04793 or RHTO_07535 or RHTO_07773. Included by getModelFromHomology
- 2-phospho-D-glyceric acid <=> H2O + phosphoenolpyruvate in the cytoplasm. enolase (EC 4.2.1.11), encoded by RHTO_00323. Included by getModelFromHomology
- ADP + H+ + phosphoenolpyruvate => ATP + pyruvate in the cytoplasm. pyruvate kinase (EC 2.7.1.40), encoded by RHTO_01610. Included by getModelFromHomology
- ATP + bicarbonate + pyruvate => ADP + H+ + oxaloacetate + phosphate in the cytoplasm. pyruvate carboxylase (EC 6.4.1.1), encoded by RHTO_01350 or RHTO_01732 or RHTO_02628. Included by getModelFromHomology
- (S)-malate + NAD <=> H+ + NADH + oxaloacetate in the cytoplasm. malate dehydrogenase, cytoplasmic (EC 1.1.1.37), encoded by RHTO_03745 or RHTO_04363. Included by getModelFromHomology
- ATP + oxaloacetate => ADP + CO2 + phosphoenolpyruvate in the cytoplasm. phosphoenolpyruvate carboxykinase (EC 4.1.1.49), encoded by RHTO_07480. Included by getModelFromHomology
- dihydroxyacetone phosphate <=> glyceraldehyde 3-phosphate in the cytoplasm. triose-phosphate isomerase (EC 5.3.1.1), encoded by RHTO_01329. Included by getModelFromHomology
- ATP + sedoheptulose 7-phosphate => ADP + H+ + sedoheptulose 1,7-bisphosphate in the cytoplasm. phosphofructokinase (s7p) (EC 2.7.1.11), encoded by RHTO_00494. Included by getModelFromHomology
- sedoheptulose 1,7-bisphosphate => phosphate + sedoheptulose 7-phosphate in the cytoplasm. sedoheptulose bisphosphatase (EC 3.1.3.37), encoded by RHTO_05036. Included by getModelFromHomology
- D-ribulose 5-phosphate <=> D-xylulose 5-phosphate in the cytoplasm. ribulose 5-phosphate 3-epimerase (EC 5.1.3.1), encoded by RHTO_05984. Included by getModelFromHomology
- L-serine => ammonium + pyruvate in the cytoplasm. L-serine deaminase (EC 4.3.1.17, 4.3.1.19), encoded by RHTO_04169. Included by getModelFromHomology
- isocitrate => glyoxylate + succinate in the cytoplasm. isocitrate lyase (EC 4.1.3.1, 4.1.3.30), encoded by RHTO_03507 or RHTO_05768. Included by getModelFromHomology
- glyoxylate + L-alanine => L-glycine + pyruvate in the cytoplasm. alanine glyoxylate aminotransferase (EC 2.6.1.44), encoded by RHTO_05191. Included by getModelFromHomology
- acetyl-CoA + glyoxylate + H2O => (S)-malate + CoA + H+ in the cytoplasm. malate synthase (EC 2.3.3.9), encoded by RHTO_01459. Included by getModelFromHomology
- fumarate + H2O <=> (S)-malate in the cytoplasm. fumarase, cytoplasmic (EC 4.2.1.2), encoded by RHTO_05746. Included by getModelFromHomology
- hydrogen sulfide + O-acetyl-L-serine => acetate + H+ + L-cysteine in the cytoplasm. cysteine synthase (EC 2.5.1.47, 2.5.1.49), encoded by RHTO_02616. Included by getModelFromHomology
- acetate + ATP + CoA => acetyl-CoA + AMP + diphosphate in the cytoplasm. acetyl-CoA synthetase (EC 6.2.1.1), encoded by RHTO_08027. Included by getModelFromHomology
- 2 acetyl-CoA => acetoacetyl-CoA + CoA in the cytoplasm. acetyl-CoA C-acetyltransferase (EC 2.3.1.9), encoded by RHTO_00476 or RHTO_02048 or RHTO_02848 or RHTO_07118. Included by getModelFromHomology
- ATP + glycerone => ADP + dihydroxyacetone phosphate + H+ in the cytoplasm. dihydroxyacetone kinase (EC 2.7.1.28, 2.7.1.29), encoded by RHTO_04669. Included by getModelFromHomology
- ATP + D-fructose => ADP + D-fructose 6-phosphate + H+ in the cytoplasm. hexokinase (D-fructose:ATP) (EC 2.7.1.1), encoded by RHTO_06072 or RHTO_06870. Included by getModelFromHomology
- ATP + D-glucose => ADP + D-glucose 6-phosphate + H+ in the cytoplasm. hexokinase (D-glucose:ATP) (EC 2.7.1.1, 2.7.1.2), encoded by RHTO_06072 or RHTO_06870. Included by getModelFromHomology
- ATP + D-mannose => ADP + D-mannose 6-phosphate + H+ in the cytoplasm. hexokinase (D-mannose:ATP) (EC 2.7.1.1), encoded by RHTO_06072 or RHTO_06870. Included by getModelFromHomology
- isocitrate + NADP(+) => 2-oxoglutarate + CO2 + NADPH in the peroxisome. isocitrate dehydrogenase (NADP+), peroxisomal (EC 1.1.1.42), encoded by RHTO_04315. Included by getModelFromHomology
- 2-oxoglutarate + L-aspartate <=> L-glutamate + oxaloacetate in the peroxisome. aspartate transaminase (EC 2.6.1.1), encoded by RHTO_00425 or RHTO_01027. Included by getModelFromHomology
- 3-(4-hydroxyphenyl)pyruvate + L-glutamate => 2-oxoglutarate + L-tyrosine in the peroxisome. tyrosine transaminase (EC 2.6.1.1), encoded by RHTO_00425 or RHTO_01027. Included by getModelFromHomology
- 2-oxoglutarate + erythro-4-hydroxy-L-glutamic acid => 4-hydroxy-2-oxoglutarate + L-glutamate in the peroxisome. L-erythro-4-hydroxyglutamate:2-oxoglutarate aminotransferase (EC 2.6.1.1), encoded by RHTO_00425 or RHTO_01027. Included by getModelFromHomology
- acetyl-CoA + H2O + oxaloacetate => citrate + CoA + H+ in the peroxisome. citrate synthase, peroxisomal (EC 2.3.3.16), encoded by RHTO_06406 or RHTO_06409. Included by getModelFromHomology
- (S)-malate + NAD <=> H+ + NADH + oxaloacetate in the peroxisome. malate dehydrogenase, peroxisomal (EC 1.1.1.37), encoded by RHTO_03745 or RHTO_04363. Included by getModelFromHomology
- ATP + CoA + itaconate <=> ADP + itaconyl-CoA + phosphate in the mitochondrion. itaconate-CoA ligase (ADP-forming) (EC 6.2.1.5), encoded by RHTO_05264 and RHTO_01205. Included by getModelFromHomology
- L-threonine => 2-oxobutanoate + ammonium in the cytoplasm. L-threonine deaminase (EC 4.3.1.17, 4.3.1.19), encoded by RHTO_04169. Included by getModelFromHomology
- L-threonine => 2-oxobutanoate + ammonium in the mitochondrion. L-threonine deaminase (EC 4.3.1.19), encoded by RHTO_06004. Included by getModelFromHomology
- acetyl-CoA + glyoxylate + H2O => (S)-malate + CoA + H+ in the peroxisome. malate synthase (EC 2.3.3.9), encoded by RHTO_01459. Included by getModelFromHomology
- (2S,3R)-3-hydroxybutane-1,2,3-tricarboxylic acid => pyruvate + succinate in the mitochondrion. methylisocitrate lyase (EC 4.1.3.30), encoded by RHTO_03507 or RHTO_05768. Included by getModelFromHomology
- methanethiol + O-acetyl-L-homoserine => acetate + H+ + L-methionine in the cytoplasm. O-acetylhomoserine (thiol)-lyase (EC 2.5.1.47, 2.5.1.49), encoded by RHTO_02616. Included by getModelFromHomology
- hydrogen sulfide + O-acetyl-L-homoserine => acetate + H+ + L-homocysteine in the cytoplasm. O-acetylhomoserine (thiol)-lyase (EC 2.5.1.47, 2.5.1.49), encoded by RHTO_02616. Included by getModelFromHomology
- 5,10-methenyl-THF + H2O => 5-formyltetrahydrofolic acid + H+ in the mitochondrion. tetrahydrofolate aminomethyltransferase (EC 1.4.4.2, 1.8.1.4, 2.1.2.10), encoded by RHTO_02808 and RHTO_01709 and RHTO_07893 and RHTO_06925. Included by getModelFromHomology
- formaldehyde + glutathione + NAD => H+ + NADH + S-formylglutathione in the cytoplasm. formaldehyde dehydrogenase (EC 1.1.1.-, 1.1.1.1, 1.1.1.284), encoded by RHTO_03559. Included by getModelFromHomology
- H2O + S-formylglutathione <=> formate + glutathione + H+ in the cytoplasm. S-formylglutathione hydralase (EC 3.1.2.12), encoded by RHTO_04109. Included by getModelFromHomology
- formate + NAD => CO2 + NADH in the cytoplasm. formate dehydrogenase (EC 1.2.1.2), encoded by RHTO_06042. Included by getModelFromHomology

Genes: RHTO_06406, RHTO_06409, RHTO_03105, RHTO_04196, RHTO_07939, RHTO_00476, RHTO_02048, RHTO_02848, RHTO_07118, RHTO_08027, RHTO_05191, RHTO_03062, RHTO_03098, RHTO_03559, RHTO_00425, RHTO_01027, RHTO_01370, RHTO_02929, RHTO_00539, RHTO_08030, RHTO_02616, RHTO_03043, RHTO_04669, RHTO_04793, RHTO_07773, RHTO_00323, RHTO_06042, RHTO_03046, RHTO_05746, RHTO_07853, RHTO_04058, RHTO0S_19e00408g, RHTO_01292, RHTO_03746, RHTO_02808, RHTO_01709, RHTO_07893, RHTO_06925, RHTO_04131, RHTO_02312, RHTO_04225, RHTO_07860, RHTO_06072, RHTO_06870, RHTO_01289, RHTO_01290, RHTO_06717, RHTO_04315, RHTO_03507, RHTO_05768, RHTO_05264, RHTO_01205, RHTO_04103, RHTO_04169, RHTO_06004, RHTO_03745, RHTO_04363, RHTO_01459, RHTO_07218, RHTO_07480, RHTO_00494, RHTO_02788, RHTO_00279, RHTO_07093, RHTO0S_30e00254g, RHTO_00033, RHTO_07535, RHTO_02591, RHTO_04328, RHTO_03868, RHTO_03027, RHTO_01350, RHTO_01732, RHTO_02628, RHTO_07250, RHTO_01852, RHTO_01754, RHTO_03543, RHTO_03059, RHTO_01610, RHTO_06311, RHTO_05984, RHTO_04109, RHTO_00723, RHTO_05714, RHTO_00534, RHTO_06068, RHTO_06955, RHTO_03248, RHTO_03251, RHTO_01329, RHTO_05036